Organism: Arabidopsis lyrata

Inferred computationally, by protein orthology, from the curated rice pathway; names of forms and residue numbers follow that pathway's proteins.

Steps in order:

Step 1. aspartate kinase
Equation: L-Asp + ATP -> L-aspartyl-4-phosphate + ADP
Location: cytosol
Catalysed by: aspartate kinase, aspartate kinase activity (EC 2.7.2.4)
Where:
  L-Asp = L-aspartate(1-)
  L-aspartyl-4-phosphate = 4-phospho-L-aspartic acid
  aspartate kinase = any of Homologues of aspartokinase (LOC_OS03G63330.1), Homologues of bifunctional aspartokinase/homoserine dehydrogenase (LOC_OS08G25390.1)
  Homologues of aspartokinase (LOC_OS03G63330.1) = any of LOC9309674, LOC9320316, LOC9307668
  Homologues of bifunctional aspartokinase/homoserine dehydrogenase (LOC_OS08G25390.1) = any of LOC9327186, LOC9303996
Followed by: step 2
Leads on, in another pathway, to: aspartate-semialdehyde dehydrogenase plastidic

Step 2. aspartate-semialdehyde dehydrogenase
Equation: L-aspartyl-4-phosphate + NADPH + H+ -> L-aspartate-semialdehyde + NADP+ + Pi
Location: cytosol
Catalysed by: aspartate-semialdehyde dehydrogenase, aspartate-semialdehyde dehydrogenase (NADP+) activity (EC 1.2.1.11)
Where:
  L-aspartate-semialdehyde = L-aspartic 4-semialdehyde
  aspartate-semialdehyde dehydrogenase = any of LOC9320030, fgenesh1_pm.C_scaffold_1001259
Followed by: step 3
Leads on, in another pathway, to: dihydrodipicolinate synthase

Step 3. homoserine dehydrogenase
Equation: L-aspartate-semialdehyde + H+ + NAD(P)H -> homoserine + NAD(P)+
Location: cytosol
Catalysed by: homoserine dehydrogenase, homoserine dehydrogenase activity (EC 1.1.1.3)
Where:
  NAD(P)H = any of NADH, NADPH
  homoserine = L-homoserine
  NAD(P)+ = any of NAD+, NADP+
  homoserine dehydrogenase = any of scaffold_602203.1, Homologues of bifunctional aspartokinase/homoserine dehydrogenase (LOC_OS08G25390.1)
Leads on, in another pathway, to: homoserine kinase

Participating genes (8): LOC9303996, LOC9307668, LOC9309674, LOC9320030, LOC9320316, LOC9327186, fgenesh1_pm.C_scaffold_1001259, scaffold_602203.1

Name of the pathway: Homoserine biosynthesis
Plant Reactome R-ALY-1119295; GO: L-homoserine biosynthetic process (GO:0009090)

Parent pathway: Amino acid biosynthesis